One subsystem of EMBL GEMs Thalassospira lucentensis MCCC 1A00383 DSM 14000, a genome-scale metabolic model of Thalassospira lucentensis MCCC 1A00383 DSM 14000: 48 reactions and 24 genes.
The model file names no subsystems; reactions are grouped by the subsystem or pathway that their identifiers have in BiGG, VMH, KEGG or MetaCyc, so a group may be only a fragment of its pathway.

reaction | equation | compartment | EC | gene rule | PMID
3-deoxy -D-manno-octulosonic -acid 8-phosphate synthase | D-Arabinose 5-phosphate + H2O + Phosphoenolpyruvate => 3-Deoxy-D-manno-octulosonate 8-phosphate + Phosphate | cytosol | 2.5.1.55 | WP_028791552.1 | -
3-deoxy-manno-octulosonate-8-phosphatase | H2O + 3-Deoxy-D-manno-octulosonate 8-phosphate => 3-Deoxy-D-manno-2-octulosonate + Phosphate | cytosol | 3.1.3.45 | - | -
3-deoxy-manno-octulosonate cytidylyltransferase | CTP + 3-Deoxy-D-manno-2-octulosonate => CMP-3-deoxy-D-manno-octulosonate + Diphosphate | cytosol | 2.7.7.38 | WP_033368879.1 | -
3-deoxy-D-manno-octulosonic acid transferase | CMP-3-deoxy-D-manno-octulosonate + 2,3,2'3'-Tetrakis(beta-hydroxymyristoyl)-D-glucosaminyl-1,6-beta-D-glucosamine 1,4'-bisphosphate => CMP + H+ + KDO-lipid IV(A) | cytosol | 2.4.99.12 | WP_022734102.1 | -
3-deoxy-D-manno-octulosonic acid transferase | CMP-3-deoxy-D-manno-octulosonate + KDO-lipid IV(A) => CMP + H+ + KDO(2)-lipid IV(A) | cytosol | 2.4.99.13 | WP_022734102.1 | -
Endotoxin Synthesis (lauroyl transferase) | Dodecanoyl-ACP (n-C12:0ACP) + KDO(2)-lipid IV(A) => Acyl carrier protein + KDO(2)-lipid IV(A) with laurate | cytosol | 2.3.1.241 | WP_022734104.1 | -
UDP-N-acetylglucosamine acyltransferase | (R)-3-Hydroxytetradecanoyl-[acyl-carrier protein] + UDP-N-acetyl-D-glucosamine <=> Acyl carrier protein + UDP-3-O-(3-hydroxytetradecanoyl)-N-acetylglucosamine | cytosol | 2.3.1.129 | WP_022732361.1 or (WP_022730267.1 and WP_022732361.1) | -
UDP-2-N-acetylglucose-2,3-diamine acyltransferase | (R)-3-Hydroxytetradecanoyl-[acyl-carrier protein] + UDP-2-N-acetylglucose-2,3-diamine <=> Acyl carrier protein + H+ + UDP-3-N-(3-hydroxytetradecanoyl)-2-N-acetylglucosediamine | cytosol | - | WP_022732361.1 | -
UDP-3-N-2-N-acetylglucosediamine deacetylase | H2O + UDP-3-N-(3-hydroxytetradecanoyl)-2-N-acetylglucosediamine => Acetate + UDP-3-N-(3-hydroxytetradecanoyl)-glucose-2,3-diamine | cytosol | - | - | -
UDP-3-N-(3-hydroxymyristoyl)glucosediamine 2-N-acyltransferase | (R)-3-Hydroxytetradecanoyl-[acyl-carrier protein] + UDP-3-N-(3-hydroxytetradecanoyl)-glucose-2,3-diamine => Acyl carrier protein + H+ + UDP-2,3-bis(3-hydroxytetradecanoyl)glucosediamine | cytosol | - | WP_022732363.1 | -
Lipid A disaccaride synthase (glucosediaminyl) | 2,3-Bis(3-hydroxytetradecanoyl)-beta-D-glucosediamine 1-phosphate + UDP-2,3-bis(3-hydroxytetradecanoyl)glucosediamine => H+ + UDP + Lipid A Disaccharide (glucosediaminyl) | cytosol | - | WP_022732359.1 | -
Tetraacyldisaccharide 4'kinase (glucosediaminyl) | ATP + Lipid A Disaccharide (glucosediaminyl) => ADP + H+ + 2,3,2'3'-Tetrakis(beta-hydroxymyristoyl)-D-glucosaminyl-1,6-beta-D-glucosediaminyl 1,4'-bisphosphate | cytosol | - | WP_022734103.1 | -
3-deoxy-D-manno-octulosonic acid transferase (glucosediaminyl) | CMP-3-deoxy-D-manno-octulosonate + 2,3,2'3'-Tetrakis(beta-hydroxymyristoyl)-D-glucosaminyl-1,6-beta-D-glucosediaminyl 1,4'-bisphosphate => CMP + H+ + KDO-lipid IV(A) (glucosediaminyl) | cytosol | - | WP_022734102.1 | -
3-deoxy-D-manno-octulosonic acid transferase (glucosediaminyl) | CMP-3-deoxy-D-manno-octulosonate + KDO-lipid IV(A) (glucosediaminyl) => CMP + H+ + KDO(2)-lipid IV(A) (glucosediaminyl) | cytosol | - | WP_022734102.1 | -
Endotoxin Synthesis (lauroyl transferase) (glucosediaminyl) | Dodecanoyl-ACP (n-C12:0ACP) + KDO(2)-lipid IV(A) (glucosediaminyl) => Acyl carrier protein + KDO(2)-lipid IV(A) with laurate (glucosediaminyl) | cytosol | - | WP_022734104.1 | -
Endotoxin Synthesis (myristoyl transferase) (glucosediaminyl) | Myristoyl-ACP (n-C14:0ACP) + KDO(2)-lipid IV(A) with laurate (glucosediaminyl) => Acyl carrier protein + KDO(2)-lipid (A) (glucosediaminyl) | cytosol | - | - | -
Heptosyltransferase I (LPS core synthesis) (glucosediaminyl) | ADP-L-glycero-D-manno-heptose + KDO(2)-lipid (A) (glucosediaminyl) => ADP + H+ + Heptosyl-kdo2-lipidA (glucosediaminyl) | cytosol | - | - | -
Heptosyltransferase II (LPS core synthesis) (glucosediaminyl) | ADP-L-glycero-D-manno-heptose + Heptosyl-kdo2-lipidA (glucosediaminyl) => ADP + H+ + Heptosyl-heptosyl-kdo2-lipidA (glucosediaminyl) | cytosol | - | WP_022732987.1 | -
Glucosyltransferase (LPS core synthesis) (glucosediamine) (glucosyl-(1->4Hep1)-heptosyl-(1->3)-heptosyl-(1->5)-kdo2-lipidA) | UDPglucose + Heptosyl-heptosyl-kdo2-lipidA (glucosediaminyl) => H+ + UDP + Glucosyl-heptosyl-heptosyl-kdo2-lipidA (glucosediamine) | cytosol | - | WP_022732988.1 | -
Heptosyltransferase (LPS core synthesis) (glucosediamine) (heptosyl-(1->3Hep2)-glucosyl-(1->4Hep1)-heptosyl-(1->3)-heptosyl-(1->5)-kdo2-lipidA) | ADP-L-glycero-D-manno-heptose + Glucosyl-heptosyl-heptosyl-kdo2-lipidA (glucosediamine) => ADP + H+ + Heptosyl-glucosyl-heptosyl-heptosyl-kdo2-lipidA (glucosediamine) | cytosol | - | - | -
Geobacter metallireucens modelified lipid A transport via ABC system (periplasm) | ATP [cytosol] + H2O [cytosol] + Heptosyl-glucosyl-heptosyl-heptosyl-kdo2-lipidA (glucosediamine) [cytosol] => ADP [cytosol] + H+ [cytosol] + Phosphate [cytosol] + Heptosyl-glucosyl-heptosyl-heptosyl-kdo2-lipidA (glucosediamine) [periplasm] | several | - | WP_033369224.1 | -
4-amino-4-deoxy-L-arabinotransferase (LPS lipid A modification, periplasmic face of membrane)) | Undecaprenyl phosphate-4-amino-4-deoxy-L-arabinose + Heptosyl-glucosyl-heptosyl-heptosyl-kdo2-lipidA (glucosediamine) => Undecaprenyl phosphate + 4-Amino-4-deoxy-L-arabinose modified core oligosaccharide lipid A (G. metallireducens, variant 2) | periplasm | - | - | -
G. metallireducens core lipid A transport via ABC system (periplasm to extracellular) | ATP [cytosol] + H2O [cytosol] + 4-Amino-4-deoxy-L-arabinose modified core oligosaccharide lipid A (G. metallireducens, variant 2) [periplasm] => ADP [cytosol] + H+ [cytosol] + Phosphate [cytosol] + 4-Amino-4-deoxy-L-arabinose modified core oligosaccharide lipid A (G. metallireducens, variant 2) [extracellular space] | several | - | - | -
Undecaprenyl phosphate transport (cytoplasm to periplasm) | Undecaprenyl phosphate [periplasm] => Undecaprenyl phosphate [cytosol] | several | - | - | -
Galactosyltransferase LPS O antigen biosynthesis | Undecaprenyl phosphate + UDPgalactose => UMP + Undecaprenyl-diphosphate-galactose | cytosol | - | - | -
Rhamnosyl transferase LPS O antigen biosynthesis | DTDP-L-rhamnose + Undecaprenyl-diphosphate-galactose => DTDP + H+ + Undecaprenyl-diphosphate-galactose-rhamnose | cytosol | - | - | -
Mannosyl transferase LPS O antigen biosynthesis | GDP-D-mannose + Undecaprenyl-diphosphate-galactose-rhamnose => GDP + H+ + Undecaprenyl-diphosphate-galactose-rhamnose-mannose | cytosol | - | - | -
Abequosyl transferase LPS O antigen biosynthesis | Undecaprenyl-diphosphate-galactose-rhamnose-mannose + CDP-abequose => CDP + H+ + Undecaprenyl diphosphate galactose-rhamnose-mannose-abequose | cytosol | - | - | -
UDP-N-2,N-3-di-(3-hydroxyacyl)glucosediamine pyrophosphatase | H2O + UDP-2,3-bis(3-hydroxytetradecanoyl)glucosediamine => 2 H+ + UMP + 2,3-Bis(3-hydroxytetradecanoyl)-beta-D-glucosediamine 1-phosphate | cytosol | - | WP_022734097.1 | -
UDP-3-O-acetylglucosamine deacetylase | H2O + UDP-3-O-(3-hydroxytetradecanoyl)-N-acetylglucosamine => Acetate + UDP-3-O-(3-hydroxytetradecanoyl)-D-glucosamine | cytosol | 3.5.1.108 | WP_022734331.1 | -
UDP-3-O-(3-hydroxymyristoyl)glucosamine acyltransferase | (R)-3-Hydroxytetradecanoyl-[acyl-carrier protein] + UDP-3-O-(3-hydroxytetradecanoyl)-D-glucosamine => Acyl carrier protein + H+ + UDP-2,3-bis(3-hydroxytetradecanoyl)glucosamine | cytosol | 2.3.1.191 | WP_022732363.1 | -
Lipid A disaccaride synthase | 2,3-Bis(3-hydroxytetradecanoyl)-beta-D-glucosaminyl 1-phosphate + UDP-2,3-bis(3-hydroxytetradecanoyl)glucosamine => H+ + Lipid A Disaccharide + UDP | cytosol | 2.4.1.182 | WP_022732359.1 | -
Tetraacyldisaccharide 4'kinase | ATP + Lipid A Disaccharide => ADP + H+ + 2,3,2'3'-Tetrakis(beta-hydroxymyristoyl)-D-glucosaminyl-1,6-beta-D-glucosamine 1,4'-bisphosphate | cytosol | 2.7.1.130 | WP_022734103.1 | -
UDP-sugar hydrolase | H2O + UDP-2,3-bis(3-hydroxytetradecanoyl)glucosamine => 2 H+ + 2,3-Bis(3-hydroxytetradecanoyl)-beta-D-glucosaminyl 1-phosphate + UMP | cytosol | 3.6.1.54 | WP_022734097.1 | -
Endotoxin Synthesis (myristoyl transferase) | KDO(2)-lipid IV(A) with laurate + Myristoyl-ACP (n-C14:0ACP) => Acyl carrier protein + KDO(2)-lipid (A) | cytosol | 2.3.1.243 | - | -
Lipid A transport via ABC system (periplasm) | ATP [cytosol] + H2O [cytosol] + KDO(2)-lipid (A) [cytosol] => ADP [cytosol] + H+ [cytosol] + Phosphate [cytosol] + KDO(2)-lipid (A) [periplasm] | several | - | WP_022733134.1 or WP_033368685.1 or WP_033369224.1 | -
Phosphoethanolamine transferase (c-C16:1) | KDO(2)-lipid (A) + Phosphatidylethanolamine (dihexadec-9enoyl, n-C16:1) => 1,2-Diacyl-sn-glycerol (dihexadec-9-enoyl, n-C16:1) + Phosphoethanolamine KDO(2)-lipid (A) | periplasm | - | WP_081649436.1 | -
Phosphoethanolamine lipid A transport via vector (periplasm to extracellular) | Phosphoethanolamine KDO(2)-lipid (A) [periplasm] => Phosphoethanolamine KDO(2)-lipid (A) [extracellular space] | several | - | - | -
Sedoheptulose 7-phosphate isomerase | Sedoheptulose 7-phosphate => D-Glycero-D-manno-heptose 7-phosphate | cytosol | 5.3.1.28 | WP_022732471.1 or WP_022733783.1 | -
D-glycero-D-manno-heptose 7-phosphate kinase | ATP + D-Glycero-D-manno-heptose 7-phosphate => ADP + D-Glycero-D-manno-heptose 1,7-bisphosphate + H+ | cytosol | - | WP_022733782.1 or WP_022734402.1 | -
D-glycero-D-manno-heptose 1,7-bisphosphate phosphatase | D-Glycero-D-manno-heptose 1,7-bisphosphate + H2O => D-Glycero-D-manno-heptose 1-phosphate + Phosphate | cytosol | - | WP_022730364.1 | -
D-glycero-D-manno-hepose 1-phosphate adenyltransferase | ATP + D-Glycero-D-manno-heptose 1-phosphate + H+ => ADP-D-glycero-D-manno-heptose + Diphosphate | cytosol | 2.7.7.70 | WP_022733782.1 or WP_022734402.1 | -
ADP-D-glycero-D-manno-heptose epimerase | ADP-D-glycero-D-manno-heptose => ADP-L-glycero-D-manno-heptose | cytosol | 5.1.3.20 | WP_022731244.1 | -
UDP-N-acetylglucosamine 3-dehydrogenase, NAD-dependent | Nicotinamide adenine dinucleotide + UDP-N-acetyl-D-glucosamine <=> H+ + Nicotinamide adenine dinucleotide - reduced + UDP-2-acetamido-2-deoxy-alpha-D-ribo-hexopyranos-3-ulose | cytosol | - | - | -
UDP-2-acetamido-2-deoxy-alpha-D-ribo-hexopyranos-3-ulose 3-aminotransferase | L-Glutamate + UDP-2-acetamido-2-deoxy-alpha-D-ribo-hexopyranos-3-ulose <=> 2-Oxoglutarate + UDP-2-N-acetylglucose-2,3-diamine | cytosol | - | - | -
UDP-4''-ketopentose:UDP-4-amino-4-deoxy-L-arabinose aminotransferase | L-Glutamate + UDP-4-keto-pyranose <=> 2-Oxoglutarate + Uridine 5''-diphospho-{beta}-4-deoxy-4-amino-L-arabinose | cytosol | 2.6.1.87 | WP_022731184.1 | -
UDP-glucuronate C-4'' decarboxylase | Nicotinamide adenine dinucleotide + UDP-D-glucuronate => CO2 + Nicotinamide adenine dinucleotide - reduced + UDP-4-keto-pyranose | cytosol | 1.1.1.305 | - | -
Transport (cytoplasm to periplasm) | Undecaprenyl phosphate-4-amino-4-deoxy-L-arabinose [cytosol] => Undecaprenyl phosphate-4-amino-4-deoxy-L-arabinose [periplasm] | several | - | - | -

Subsystem: Lipopolysaccharide Biosynthesis / Recycling